L-isoleucine biosynthesis in Ogataea parapolymorpha DL-1

Class: Amino-acid biosynthesis. Proteins placed by automatic annotation (unreviewed entries).

Sub-pathway: 2-oxobutanoate from L-threonine
Step 1 of 1: threonine ammonia-lyase (EC 4.3.1.19). Genes: HPODL_01769 (W1QA24)
  L-threonine = 2-oxobutanoate + NH4(+) [RHEA:22108]

Sub-pathway: L-isoleucine from 2-oxobutanoate
Step 1 of 4: acetolactate synthase (EC 2.2.1.6). Genes: HPODL_02477 (W1Q6R8)
  2 pyruvate + H(+) = (2S)-2-acetolactate + CO2 [RHEA:25249]
Step 3 of 4: dihydroxy-acid dehydratase (EC 4.2.1.9). Genes: HPODL_02263 (W1QKY0)
  (2R)-2,3-dihydroxy-3-methylbutanoate = 3-methyl-2-oxobutanoate + H2O [RHEA:24809]
  (2R,3R)-2,3-dihydroxy-3-methylpentanoate = (S)-3-methyl-2-oxopentanoate + H2O [RHEA:27694]

Not placed at a step:
Other members. Genes: HPODL_02877 (W1Q8A6), HPODL_01336 (W1QC05)
